Organism: Lotus japonicus
Source: MapMan bin assignment (PLAZA 5.0)

Genes assigned to this bin (1):
- Lj5g0008946

MapMan bin: RNA processing > pre-mRNA splicing > U2-type-intron-specific major spliceosome > U4/U6 small nuclear ribonucleoprotein particle (snRNP) > protein factor (PRPF4)
Identifier: 16.2.1.3.2
Parent bin: RNA processing > pre-mRNA splicing > U2-type-intron-specific major spliceosome > U4/U6 small nuclear ribonucleoprotein particle (snRNP)
